Organism: Ahniella affigens. Proteins placed by automatic annotation (unreviewed entries).

Sub-pathway: heme O from protoheme
Step 1 of 1: heme o synthase (EC 2.5.1.141). Genes: cyoE (C7S18_17525, A0A2P1PVI8)
  heme b + (2E,6E)-farnesyl diphosphate + H2O = Fe(II)-heme o + diphosphate [RHEA:28070]

Pathway: heme O biosynthesis (porphyrin-containing compound metabolism) in Ahniella affigens.
